CCNI
Organism: Homo sapiens
Evidence: text mining, prediction, high-throughput screens or automatic expansion of pathway diagrams; not curated as such by hand
Identifier: Q14094
Protein name: Cyclin-I

Text-mined or predicted regulation:
Transcription factors without a cited paper, each regulates transcription of CCNI: CEBPA, CTCF, E2F4, ETS1, FOXA1, GATA2, HNF4A, SPI1, STAT1 [PAZAR, DoRothEA confidence D]; EGR1 [ENCODE-proximal, PAZAR, DoRothEA confidence D]